Aromatic amino acid biosynthesis in Stigmatella aurantiaca DW43-1

Genome GCF_000165485.1 (Myxococcota); 20 of 23 orthologous groups present.

- AroGA, 3-deoxy-D-arabino-heptulosonate 7-phosphate (DAHP) synthase (COG2876; EC 2.5.1.54): STAUR_RS17980 (WP_013375851.1, 370 aa)
  D-erythrose 4-phosphate + phosphoenolpyruvate + H2O = 7-phospho-2-dehydro-3-deoxy-D-arabino-heptonate + phosphate
- AroG1, 3-deoxy-D-arabino-heptulosonate 7-phosphate (DAHP) synthase (COG0722; EC 2.5.1.54): STAUR_RS26875 (WP_013376810.1, 361 aa)
  D-erythrose 4-phosphate + phosphoenolpyruvate + H2O = 7-phospho-2-dehydro-3-deoxy-D-arabino-heptonate + phosphate
- AroG2, 3-deoxy-D-arabino-heptulosonate 7-phosphate (DAHP) synthase (COG3200; EC 2.5.1.54): STAUR_RS03815 (WP_013374333.1, 469 aa), STAUR_RS17690 (WP_049805146.1, 486 aa)
  D-erythrose 4-phosphate + phosphoenolpyruvate + H2O = 7-phospho-2-dehydro-3-deoxy-D-arabino-heptonate + phosphate
- AroB, 3-dehydroquinate synthetase (COG0337; EC 4.2.3.4): STAUR_RS06835 (WP_013374650.1, 406 aa), STAUR_RS15440 (WP_002616331.1, 406 aa), STAUR_RS19875 (WP_013376023.1, 361 aa)
  7-phospho-2-dehydro-3-deoxy-D-arabino-heptonate = 3-dehydroquinate + phosphate
- AroQ, 3-dehydroquinate dehydratase (COG0757; EC 4.2.1.10): STAUR_RS10640 (WP_002615370.1, 258 aa)
  3-dehydroquinate = 3-dehydroshikimate + H2O
- AroE, Shikimate 5-dehydrogenase (COG0169; EC 1.1.1.25): STAUR_RS19885 (WP_002617699.1, 413 aa)
  shikimate + NADP(+) = 3-dehydroshikimate + NADPH + H(+)
- AroK, Shikimate kinase (COG0703; EC 2.7.1.71): STAUR_RS19890 (WP_002617706.1, 199 aa)
  shikimate + ATP = 3-phosphoshikimate + ADP + H(+)
- AroA, 5-enolpyruvylshikimate-3-phosphate synthase (COG0128; EC 2.5.1.19): STAUR_RS19870 (WP_013376022.1, 420 aa)
  3-phosphoshikimate + phosphoenolpyruvate = 5-O-(1-carboxyvinyl)-3-phosphoshikimate + phosphate
- AroC, Chorismate synthase (COG0082; EC 4.2.3.5): STAUR_RS19880 (WP_002617707.1, 339 aa)
  5-O-(1-carboxyvinyl)-3-phosphoshikimate = chorismate + phosphate
- PheA, Chorismate mutase (COG1605; EC 5.4.99.5): STAUR_RS17990 (WP_013375852.1, 379 aa)
  chorismate = prephenate
- PheA2, Prephenate dehydratase (COG0077; EC 4.2.1.51): STAUR_RS17985 (WP_002612411.1, 273 aa), STAUR_RS17990 (WP_013375852.1, 379 aa)
  prephenate + H(+) = 3-phenylpyruvate + CO2 + H2O
- TyrA, Prephenate dehydrogenase (COG0287; EC 1.3.1.12): STAUR_RS24165 (WP_013376515.1, 279 aa)
  prephenate + NAD(+) = 3-(4-hydroxyphenyl)pyruvate + CO2 + NADH
- TrpE, Anthranilate/para-aminobenzoate synthases component I (COG0147): STAUR_RS03880 (WP_002612752.1, 516 aa), STAUR_RS33305 (WP_002614932.1, 501 aa)
- PabA, Anthranilate/para-aminobenzoate synthase component II (glutamine amidotransferase) (COG0512): STAUR_RS03875 (WP_002612766.1, 206 aa), STAUR_RS33300 (WP_002614958.1, 187 aa)
- TrpD, Anthranilate phosphoribosyltransferase glycosyltransferase domain (COG0547; EC 2.4.2.18): STAUR_RS33270 (WP_013377467.1, 342 aa)
  N-(5-phospho-beta-D-ribosyl)anthranilate + diphosphate = 5-phospho-alpha-D-ribose 1-diphosphate + anthranilate
- TrpF, Phosphoribosylanthranilate isomerase (COG0135; EC 5.3.1.24): STAUR_RS28715 (WP_037584453.1, 223 aa), STAUR_RS33280 (WP_013377468.1, 212 aa)
  N-(5-phospho-beta-D-ribosyl)anthranilate = 1-(2-carboxyphenylamino)-1-deoxy-D-ribulose 5-phosphate
- TrpC, Indole-3-glycerol phosphate synthase (COG0134; EC 4.1.1.48): STAUR_RS33275 (WP_002614959.1, 259 aa)
  1-(2-carboxyphenylamino)-1-deoxy-D-ribulose 5-phosphate + H(+) = (1S,2R)-1-C-(indol-3-yl)glycerol 3-phosphate + CO2 + H2O
- TrpA, Tryptophan synthase alpha chain (COG0159; EC 4.2.1.20): STAUR_RS33290 (WP_002614944.1, 263 aa)
  (1S,2R)-1-C-(indol-3-yl)glycerol 3-phosphate + L-serine = D-glyceraldehyde 3-phosphate + L-tryptophan + H2O
- TrpB, Tryptophan synthase beta chain (COG0133; EC 4.2.1.20): STAUR_RS33285 (WP_002614955.1, 404 aa)
  (1S,2R)-1-C-(indol-3-yl)glycerol 3-phosphate + L-serine = D-glyceraldehyde 3-phosphate + L-tryptophan + H2O
- TrpB2, Predicted alternative tryptophan synthase beta-subunit (paralog of TrpB) (COG1350; EC 4.2.1.20): STAUR_RS05370 (WP_002611766.1, 450 aa)
  (1S,2R)-1-C-(indol-3-yl)glycerol 3-phosphate + L-serine = D-glyceraldehyde 3-phosphate + L-tryptophan + H2O
Not found in this genome: AroD (COG0710), AroK2 (COG1685), AroH (COG4401)
